Organism: Streptomyces phaeolivaceus. Proteins placed by automatic annotation (unreviewed entries).

Sub-pathway: AMP from IMP
Step 1 of 2: adenylosuccinate synthase (EC 6.3.4.4). Genes: purA (F9278_26665, A0A5P8K7P5)
  IMP + L-aspartate + GTP = N(6)-(1,2-dicarboxyethyl)-AMP + GDP + phosphate + 2 H(+) [RHEA:15753]
Step 2 of 2: adenylosuccinate lyase (EC 4.3.2.2). Genes: F9278_05880 (A0A5P8JYI8)
  (2S)-2-[5-amino-1-(5-phospho-beta-D-ribosyl)imidazole-4-carboxamido]succinate = 5-amino-1-(5-phospho-beta-D-ribosyl)imidazole-4-carboxamide + fumarate [RHEA:23920]
  N(6)-(1,2-dicarboxyethyl)-AMP = fumarate + AMP [RHEA:16853]

Pathway: AMP biosynthesis via de novo pathway (purine metabolism) in Streptomyces phaeolivaceus.
